Organism: Zea mays
Source: MapMan bin assignment (PLAZA 5.0)

Genes assigned to this bin (2):
- LOC100216762 (uncharacterized LOC100216762)
- Zm00001eb426490

MapMan bin: RNA processing > pre-mRNA splicing > spliceosome assembly and disassembly > Intron-Lariat Spliceosome (ILS) complex > component STIPL
Identifier: 16.2.7.3.2
Parent bin: RNA processing > pre-mRNA splicing > spliceosome assembly and disassembly > Intron-Lariat Spliceosome (ILS) complex
